Organism: Thiemannella venezuelensis. Proteins placed by automatic annotation (unreviewed entries).

Sub-pathway: 7,8-diaminononanoate from 8-amino-7-oxononanoate (SAM route)
Step 1 of 1: adenosylmethionine--8-amino-7-oxononanoate transaminase (EC 2.6.1.62). Genes: bioA (FHS22_006125, A0A841DBF7)
  (8S)-8-amino-7-oxononanoate + S-adenosyl-L-methionine = S-adenosyl-4-methylsulfanyl-2-oxobutanoate + (7R,8S)-7,8-diammoniononanoate [RHEA:16861]

Sub-pathway: biotin from 7,8-diaminononanoate
Step 1 of 2: dethiobiotin synthase (EC 6.3.3.3). Genes: bioD (FHS22_005598, A0A841DC06)
  (7R,8S)-7,8-diammoniononanoate + CO2 + ATP = (4R,5S)-dethiobiotin + ADP + phosphate + 3 H(+) [RHEA:15805]
Step 2 of 2: biotin synthase (EC 2.8.1.6). Genes: bioB (FHS22_005599, A0A841DDD4)
  (4R,5S)-dethiobiotin + (sulfur carrier)-SH + 2 reduced [2Fe-2S]-[ferredoxin] + 2 S-adenosyl-L-methionine = (sulfur carrier)-H + biotin + 2 5'-deoxyadenosine + 2 L-methionine + 2 oxidized [2Fe-2S]-[ferredoxin] [RHEA:22060]

Pathway: biotin biosynthesis (cofactor biosynthesis) in Thiemannella venezuelensis.
